Organism: Microstroma glucosiphilum. Proteins placed by automatic annotation (unreviewed entries).

Member: pyridoxal 5'-phosphate synthase (glutamine hydrolyzing) (EC 4.3.3.6). Genes: BCV69DRAFT_251010 (A0A316U3L0)
  aldehydo-D-ribose 5-phosphate + D-glyceraldehyde 3-phosphate + L-glutamine = pyridoxal 5'-phosphate + L-glutamate + phosphate + 3 H2O + H(+) [RHEA:31507]

Pathway: pyridoxal 5'-phosphate biosynthesis (cofactor biosynthesis) in Microstroma glucosiphilum.
